Protein glycosylation in Fusarium odoratissimum

Class: Protein modification. Proteins placed by automatic annotation (unreviewed entries).

Member: dolichyl-phosphate-mannose--protein mannosyltransferase (EC 2.4.1.109). Genes: FOC4_g10015098 (N1RIL0), FOC4_g10007263 (N1RQS2)
  a di-trans,poly-cis-dolichyl beta-D-mannosyl phosphate + L-seryl-[protein] = 3-O-(alpha-D-mannosyl)-L-seryl-[protein] + a di-trans,poly-cis-dolichyl phosphate + H(+) [RHEA:17377]
  a di-trans,poly-cis-dolichyl beta-D-mannosyl phosphate + L-threonyl-[protein] = 3-O-(alpha-D-mannosyl)-L-threonyl-[protein] + a di-trans,poly-cis-dolichyl phosphate + H(+) [RHEA:53396]
Member: dolichyl-phosphate beta-D-mannosyltransferase (EC 2.4.1.83). Genes: FOC4_g10007936 (N1RU97)
  a di-trans,poly-cis-dolichyl phosphate + GDP-alpha-D-mannose = a di-trans,poly-cis-dolichyl beta-D-mannosyl phosphate + GDP [RHEA:21184]
Member: dolichyl-diphosphooligosaccharide--protein glycotransferase (EC 2.4.99.18). Genes: FOC4_g10014883 (N1R7C1), FOC4_g10014882 (N1RC34)
  a di-trans,poly-cis-dolichyl diphosphooligosaccharide + L-asparaginyl-[protein] = N(4)-(oligosaccharide-(1->4)-N-acetyl-beta-D-glucosaminyl-(1->4)-N-acetyl-beta-D-glucosaminyl)-L-asparaginyl-[protein] + a di-trans,poly-cis-dolichyl diphosphate + H(+) [RHEA:22980]
Member: GDP-Man:Man1GlcNAc2-PP-dolichol alpha-1,3-mannosyltransferase (EC 2.4.1.132); GDP-Man:Man2GlcNAc2-PP-dolichol alpha-1,6-mannosyltransferase (EC 2.4.1.257). Genes: FOC4_g10007386 (N1RG94)
  a beta-D-Man-(1->4)-beta-D-GlcNAc-(1->4)-alpha-D-GlcNAc-diphospho-di-trans,poly-cis-dolichol + GDP-alpha-D-mannose = an alpha-D-Man-(1->3)-beta-D-Man-(1->4)-beta-D-GlcNAc-(1->4)-alpha-D-GlcNAc-diphospho-di-trans,poly-cis-dolichol + GDP + H(+) [RHEA:29515]
  an alpha-D-Man-(1->3)-beta-D-Man-(1->4)-beta-D-GlcNAc-(1->4)-alpha-D-GlcNAc-diphospho-di-trans,poly-cis-dolichol + GDP-alpha-D-mannose = an alpha-D-Man-(1->3)-[alpha-D-Man-(1->6)]-beta-D-Man-(1->4)-beta-D-GlcNAc-(1->4)-alpha-D-GlcNAc-diphospho-di-trans,poly-cis-dolichol + GDP + H(+) [RHEA:29519]
Member: GDP-Man:Man3GlcNAc2-PP-dolichol alpha-1,2-mannosyltransferase (EC 2.4.1.131). Genes: FOC4_g10004628 (N1S971)
  an alpha-D-Man-(1->3)-[alpha-D-Man-(1->6)]-beta-D-Man-(1->4)-beta-D-GlcNAc-(1->4)-alpha-D-GlcNAc-diphospho-di-trans,poly-cis-dolichol + 2 GDP-alpha-D-mannose = an alpha-D-Man-(1->2)-alpha-D-Man-(1->2)-alpha-D-Man-(1->3)-[alpha-D-Man-(1->6)]-beta-D-Man-(1->4)-beta-D-GlcNAc-(1->4)-alpha-D-GlcNAc-diphospho-di-trans,poly-cis-dolichol + 2 GDP + 2 H(+) [RHEA:29523]
Member: dolichyl-P-Man:Man5GlcNAc2-PP-dolichol alpha-1,3-mannosyltransferase (EC 2.4.1.258). Genes: FOC4_g10011781 (N1R6Q6), FOC4_g10011783 (N1R714)
  an alpha-D-Man-(1->2)-alpha-D-Man-(1->2)-alpha-D-Man-(1->3)-[alpha-D-Man-(1->6)]-beta-D-Man-(1->4)-beta-D-GlcNAc-(1->4)-alpha-D-GlcNAc-diphospho-di-trans,poly-cis-dolichol + a di-trans,poly-cis-dolichyl beta-D-mannosyl phosphate = an alpha-D-Man-(1->2)-alpha-D-Man-(1->2)-alpha-D-Man-(1->3)-[alpha-D-Man-(1->3)-alpha-D-Man-(1->6)]-beta-D-Man-(1->4)-beta-D-GlcNAc-(1->4)-alpha-D-GlcNAc-diphospho-di-trans,poly-cis-dolichol + a di-trans,poly-cis-dolichyl phosphate + H(+) [RHEA:29527]
Member: dolichyl-P-Man:Man7GlcNAc2-PP-dolichol alpha-1,6-mannosyltransferase (EC 2.4.1.260). Genes: FOC4_g10015428 (N1RAB2)
  an alpha-D-Man-(1->2)-alpha-D-Man-(1->2)-alpha-D-Man-(1->3)-[alpha-D-Man-(1->2)-alpha-D-Man-(1->3)-alpha-D-Man-(1->6)]-beta-D-Man-(1->4)-beta-D-GlcNAc-(1->4)-alpha-D-GlcNAc-diphospho-di-trans,poly-cis-dolichol + a di-trans,poly-cis-dolichyl beta-D-mannosyl phosphate = an alpha-D-Man-(1->2)-alpha-D-Man-(1->2)-alpha-D-Man-(1->3)-[alpha-D-Man-(1->2)-alpha-D-Man-(1->3)-[alpha-D-Man-(1->6)]-alpha-D-Man-(1->6)]-beta-D-Man-(1->4)-beta-D-GlcNAc-(1->4)-alpha-D-GlcNAc-diphospho-di-trans,poly-cis-dolichol + a di-trans,poly-cis-dolichyl phosphate + H(+) [RHEA:29535]
Member: dolichyl-P-Glc:Glc2Man9GlcNAc2-PP-dolichol alpha-1,2-glucosyltransferase (EC 2.4.1.256). Genes: FOC4_g10011764 (N1R605)
  an alpha-D-Glc-(1->3)-alpha-D-Glc-(1->3)-alpha-D-Man-(1->2)-alpha-D-Man-(1->2)-alpha-D-Man-(1->3)-[alpha-D-Man-(1->2)-alpha-D-Man-(1->3)-[alpha-D-Man-(1->2)-alpha-D-Man-(1->6)]-alpha-D-Man-(1->6)]-beta-D-Man-(1->4)-beta-D-GlcNAc-(1->4)-alpha-D-GlcNAc-diphospho-di-trans,poly-cis-dolichol + a di-trans,poly-cis-dolichyl beta-D-glucosyl phosphate = a alpha-D-Glc-(1->2)-alpha-D-Glc-(1->3)-alpha-D-Glc-(1->3)-alpha-D-Man-(1->2)-alpha-D-Man-(1->2)-alpha-D-Man-(1->3)-[alpha-D-Man-(1->2)-alpha-D-Man-(1->3)-[alpha-D-Man-(1->2)-alpha-D-Man-(1->6)]-alpha-D-Man-(1->6)]-beta-D-Man-(1->4)-beta-D-GlcNAc-(1->4)-alpha-D-GlcNAc-diphospho-di-trans,poly-cis-dolichol + a di-trans,poly-cis-dolichyl phosphate + H(+) [RHEA:29543]
Member: dolichyl-P-Glc:Glc1Man9GlcNAc2-PP-dolichol alpha-1,3-glucosyltransferase (EC 2.4.1.265). Genes: FOC4_g10009130 (N1RVK9)
  an alpha-D-Glc-(1->3)-alpha-D-Man-(1->2)-alpha-D-Man-(1->2)-alpha-D-Man-(1->3)-[alpha-D-Man-(1->2)-alpha-D-Man-(1->3)-[alpha-D-Man-(1->2)-alpha-D-Man-(1->6)]-alpha-D-Man-(1->6)]-beta-D-Man-(1->4)-beta-D-GlcNAc-(1->4)-alpha-D-GlcNAc-diphospho-di-trans,poly-cis-dolichol + a di-trans,poly-cis-dolichyl beta-D-glucosyl phosphate = an alpha-D-Glc-(1->3)-alpha-D-Glc-(1->3)-alpha-D-Man-(1->2)-alpha-D-Man-(1->2)-alpha-D-Man-(1->3)-[alpha-D-Man-(1->2)-alpha-D-Man-(1->3)-[alpha-D-Man-(1->2)-alpha-D-Man-(1->6)]-alpha-D-Man-(1->6)]-beta-D-Man-(1->4)-beta-D-GlcNAc-(1->4)-alpha-D-GlcNAc-diphospho-di-trans,poly-cis-dolichol + a di-trans,poly-cis-dolichyl phosphate + H(+) [RHEA:31307]
Member: ditrans,polycis-polyprenyl diphosphate synthase [(2E,6E)-farnesyl diphosphate specific] (EC 2.5.1.87). Genes: FOC4_g10002995 (N1RRB8), FOC4_g10002993 (N1RWN3)
  n isopentenyl diphosphate + (2E,6E)-farnesyl diphosphate = a di-trans,poly-cis-polyprenyl diphosphate + n diphosphate [RHEA:53008]
Member: mannosyl-oligosaccharide 1,2-alpha-mannosidase (EC 3.2.1.113). Genes: FOC4_g10007786 (N1RGG7), FOC4_g10015103 (N1RIL6), FOC4_g10007754 (N1RNH2)
  N(4)-(alpha-D-Man-(1->2)-alpha-D-Man-(1->2)-alpha-D-Man-(1->3)-[alpha-D-Man-(1->2)-alpha-D-Man-(1->3)-[alpha-D-Man-(1->2)-alpha-D-Man-(1->6)]-alpha-D-Man-(1->6)]-beta-D-Man-(1->4)-beta-D-GlcNAc-(1->4)-beta-D-GlcNAc)-L-asparaginyl-[protein] (N-glucan mannose isomer 9A1,2,3B1,2,3) + 4 H2O = N(4)-(alpha-D-Man-(1->3)-[alpha-D-Man-(1->3)-[alpha-D-Man-(1->6)]-alpha-D-Man-(1->6)]-beta-D-Man-(1->4)-beta-D-GlcNAc-(1->4)-beta-D-GlcNAc)-L-asparaginyl-[protein] (N-glucan mannose isomer 5A1,2) + 4 beta-D-mannose [RHEA:56008]
  N(4)-(alpha-D-Man-(1->2)-alpha-D-Man-(1->2)-alpha-D-Man-(1->3)-[alpha-D-Man-(1->3)-[alpha-D-Man-(1->2)-alpha-D-Man-(1->6)]-alpha-D-Man-(1->6)]-beta-D-Man-(1->4)-beta-D-GlcNAc-(1->4)-beta-D-GlcNAc)-L-asparaginyl-[protein] (N-glucan mannose isomer 8A1,2,3B1,3) + 3 H2O = N(4)-(alpha-D-Man-(1->3)-[alpha-D-Man-(1->3)-[alpha-D-Man-(1->6)]-alpha-D-Man-(1->6)]-beta-D-Man-(1->4)-beta-D-GlcNAc-(1->4)-beta-D-GlcNAc)-L-asparaginyl-[protein] (N-glucan mannose isomer 5A1,2) + 3 beta-D-mannose [RHEA:56028]
Member: polyprenal reductase (EC 1.3.1.94). Genes: FOC4_g10010526 (N1RC25)
  a di-trans,poly-cis-dolichal + NADP(+) = a di-trans,poly-cis-polyprenal + NADPH + H(+) [RHEA:80727]
Other members. Genes: FOC4_g10011839 (N1R619), FOC4_g10014104 (N1R7Q1), FOC4_g10014392 (N1RB00), FOC4_g10014475 (N1RB47), FOC4_g10014964 (N1RC85), FOC4_g10013963 (N1RDY9), FOC4_g10010557 (N1RI31), FOC4_g10011170 (N1RLK0), FOC4_g10006766 (N1RQI1), FOC4_g10007444 (N1RRB0), FOC4_g10011248 (N1RSN9), FOC4_g10013003 (N1RT76), FOC4_g10003431 (N1RX95), FOC4_g10008540 (N1RXG4), FOC4_g10001476 (N1S1D3)
